A KEGG organism pathway
Organism: Athene noctua (little owl) (Eukaryotes > Animals > Birds > Strigiformes)
Derived from the reference map by orthology, which does not show that the pathway is active here.
Only part of this genome's gene assignments is listed here.

[Interactions and regulation (reference wiring, genes placed by orthology)]
  EGF activates EGFR.
  EGFR activates PLCG1/PLCG2/141957235 [PLCG1], 141970398 [STAT5B], CRKL/CRK and SHC1 group (SHC1, SHC2, SHC3, SHC4) by phosphorylation.
  EGFR activates SRC and GRB2.
  PLCG1/PLCG2/141957235 [PLCG1] is linked to CAMK2D group (CAMK2D, CAMK2G, CAMK2A, CAMK2B) via D-myo-Inositol 1,4,5-trisphosphate.
  PLCG1/PLCG2/141957235 [PLCG1] is linked to PRKCA/PRKCB via Diacylglycerol.
  SRC activates PTK2 by phosphorylation.
  CRKL/CRK activates ABL1/ABL2.
  SHC1 group activates GRB2.
  GRB2 activates SOS2/SOS1.
  SOS2/SOS1 activates HRAS/KRAS/NRAS.
  HRAS/KRAS/NRAS activates BRAF/RAF1.
  BRAF/RAF1 activates MAP2K1/MAP2K2 by phosphorylation.
  MAP2K1/MAP2K2 activates MAPK1 by phosphorylation.
  MAPK1 activates MYC by phosphorylation.
  GRB2 activates GAB1.
  GAB1 activates PIK3CB group (PIK3CB, PIK3CA, PIK3CD, PIK3R3, PIK3R2, PIK3R1).
  PIK3CB group is linked to AKT3/AKT1/AKT2 via Phosphatidylinositol-3,4,5-trisphosphate.
  AKT3/AKT1/AKT2 activates MTOR by phosphorylation.
  AKT3/AKT1/AKT2 inhibits GSK3B and CDKN1B by phosphorylation.
  MTOR activates RPS6KB2/RPS6KB1 by phosphorylation.
  MTOR inhibits EIF4EBP1 by phosphorylation.
  EGFR activates PLCG1/PLCG2/141957235 [PLCG1], CBL, 141970398 [STAT5B] and CRKL/CRK by phosphorylation.
  EGFR activates SRC and GRB2.
  AREG activates EGFR.
  HBEGF activates EGFR and ERBB4.
  ERBB4 activates SHC1 group by phosphorylation.
  ERBB4 activates GRB2 and PIK3CB group.
  ERBB4 activates 141970398 [STAT5B] by phosphorylation.
  ERBB2 activates SHC1 group by phosphorylation.
  ERBB2 activates GRB2.
  PAK2/PAK3/PAK6 acts indirectly on MAP2K4/MAP2K7.
  MAP2K4/MAP2K7 activates MAPK10/MAPK8/MAPK9 by phosphorylation.
  MAPK10/MAPK8/MAPK9 activates JUN by phosphorylation.
  NRG2 activates ERBB3 and ERBB4.
  ERBB3 activates PIK3CB group.
  The complex of ERBB3 + ERBB2 activates SHC1 group by phosphorylation.
  The complex of ERBB3 + ERBB2 activates GRB2.
  NRG3 activates ERBB4.
  The complex of ERBB4 + ERBB2 activates SHC1 group by phosphorylation.
  The complex of ERBB4 + ERBB2 activates GRB2 and PIK3CB group.

[Genes]
  PIK3CB (141963185): phosphatidylinositol-4,5-bisphosphate 3-kinase catalytic subunit alpha/beta/delta [K00922; EC 2.7.1.153]
  PIK3CA (141963284): phosphatidylinositol-4,5-bisphosphate 3-kinase catalytic subunit alpha/beta/delta [K00922; EC 2.7.1.153]
  PIK3CD (141969369): phosphatidylinositol-4,5-bisphosphate 3-kinase catalytic subunit alpha/beta/delta [K00922; EC 2.7.1.153]
  141957235: phosphatidylinositol phospholipase C, gamma-1 [K01116; EC 3.1.4.11]
  PLCG1 (141967111): phosphatidylinositol phospholipase C, gamma-1 [K01116; EC 3.1.4.11]
  PIK3R3 (141960591): phosphoinositide-3-kinase regulatory subunit alpha/beta/delta [K02649]
  PIK3R2 (141970860): phosphoinositide-3-kinase regulatory subunit alpha/beta/delta [K02649]
  PIK3R1 (141973131): phosphoinositide-3-kinase regulatory subunit alpha/beta/delta [K02649]
  PRKCA (141967990): classical protein kinase C alpha type [K02677; EC 2.7.11.13]
  HRAS (141965937): GTPase HRas [K02833]
  GSK3B (141956477): glycogen synthase kinase 3 beta [K03083; EC 2.7.11.26]
  SOS2 (141961745): son of sevenless [K03099]
  SOS1 (141973729): son of sevenless [K03099]
  EGF (141960271): epidermal growth factor [K04357]
  EGFR (141958179): epidermal growth factor receptor [K04361; EC 2.7.10.1]
  GRB2 (141967890): growth factor receptor-bound protein 2 [K04364]
  BRAF (141958942): B-Raf proto-oncogene serine/threonine-protein kinase [K04365; EC 2.7.11.1]
  RAF1 (141964256): RAF proto-oncogene serine/threonine-protein kinase [K04366; EC 2.7.11.1]
  MAP2K1 (141965565): mitogen-activated protein kinase kinase 1 [K04368; EC 2.7.12.2]
  MAP2K2 (141971038): mitogen-activated protein kinase kinase 2 [K04369; EC 2.7.12.2]
  MAPK1 (141967616): mitogen-activated protein kinase 1/3 [K04371; EC 2.7.11.24]
  MYC (141957266): Myc proto-oncogene protein [K04377]
  PAK2 (141963391): p21-activated kinase 2 [K04410; EC 2.7.11.1]
  MAP2K4 (141967818): mitogen-activated protein kinase kinase 4 [K04430; EC 2.7.12.2]
  MAP2K7 (141972247): mitogen-activated protein kinase kinase 7 [K04431; EC 2.7.12.2]
  CRKL (141967394): C-crk adapter molecule crk [K04438]
  CRK (141968437): C-crk adapter molecule crk [K04438]
  MAPK10 (141960126): mitogen-activated protein kinase 8/9/10 (c-Jun N-terminal kinase) [K04440; EC 2.7.11.24]
  MAPK8 (141960973): mitogen-activated protein kinase 8/9/10 (c-Jun N-terminal kinase) [K04440; EC 2.7.11.24]
  MAPK9 (141965262): mitogen-activated protein kinase 8/9/10 (c-Jun N-terminal kinase) [K04440; EC 2.7.11.24]
  JUN (141960527): transcription factor AP-1 [K04448]
  AKT3 (141956346): RAC serine/threonine-protein kinase [K04456; EC 2.7.11.1]
  AKT1 (141961664): RAC serine/threonine-protein kinase [K04456; EC 2.7.11.1]
  AKT2 (141974103): RAC serine/threonine-protein kinase [K04456; EC 2.7.11.1]
  CAMK2D (141960201): calcium/calmodulin-dependent protein kinase (CaM kinase) II [K04515; EC 2.7.11.17]
  CAMK2G (141960923): calcium/calmodulin-dependent protein kinase (CaM kinase) II [K04515; EC 2.7.11.17]
  CAMK2A (141965062): calcium/calmodulin-dependent protein kinase (CaM kinase) II [K04515; EC 2.7.11.17]
  CAMK2B (141971383): calcium/calmodulin-dependent protein kinase (CaM kinase) II [K04515; EC 2.7.11.17]
  RPS6KB2 (141965813): ribosomal protein S6 kinase beta [K04688; EC 2.7.11.1]
  RPS6KB1 (141968140): ribosomal protein S6 kinase beta [K04688; EC 2.7.11.1]
  CBL (141970677): E3 ubiquitin-protein ligase CBL [K04707; EC 2.3.2.27]
  ERBB2 (141970158): receptor tyrosine-protein kinase erbB-2 [K05083; EC 2.7.10.1]
  ERBB3 (141971892): receptor tyrosine-protein kinase erbB-3 [K05084; EC 2.7.10.1]
  ERBB4 (141962342): receptor tyrosine-protein kinase erbB-4 [K05085; EC 2.7.10.1]
  NRG2 (141964985): neuregulin 2 [K05456]
  NRG3 (141968969): neuregulin 3 [K05457]
  SRC (141967176): tyrosine-protein kinase Src [K05704; EC 2.7.10.2]
  PTK2 (141957246): focal adhesion kinase 1 [K05725; EC 2.7.10.2]
  PAK3 (141964803): p21-activated kinase 3 [K05733; EC 2.7.11.1]
  PAK6 (141966113): p21-activated kinase 6 [K05735; EC 2.7.11.1]
  PLCG2 (141963593): phosphatidylinositol phospholipase C, gamma-2 [K05859; EC 3.1.4.11]
  SHC1 (141971792): SHC-transforming protein 1 [K06279]
  ABL1 (141968595): abelson tyrosine-protein kinase 1 [K06619; EC 2.7.10.2]
  CDKN1B (141958852): cyclin-dependent kinase inhibitor 1B [K06624]
  MTOR (141969136): serine/threonine-protein kinase mTOR [K07203; EC 2.7.11.1]
  EIF4EBP1 (141971257): eukaryotic translation initiation factor 4E binding protein 1 [K07205]
  KRAS (141959029): GTPase KRas [K07827]
  NRAS (141969610): GTPase NRas [K07828]
  HBEGF (141965022): heparin-binding EGF-like growth factor [K08523]
  ABL2 (141960827): abelson tyrosine-protein kinase 2 [K08887; EC 2.7.10.2]
  GAB1 (141960144): GRB2-associated-binding protein 1 [K09593]
  AREG (141959710): amphiregulin [K09782]
  141970398: signal transducer and activator of transcription 5B [K11224]
  SHC2 (141971025): SHC-transforming protein 2 [K17447]
  SHC3 (141973421): SHC-transforming protein 3 [K17448]
  SHC4 (141965589): SHC-transforming protein 4 [K17449]
  PRKCB (141966339): classical protein kinase C beta type [K19662; EC 2.7.11.13]

This pathway is ErbB signaling pathway - Athene noctua (little owl).
KEGG pathway anoc04012
Class: Environmental Information Processing > Signal transduction
